Pathway: Tyrosine metabolism - Enterococcus mundtii
KEGG pathway emu00350
Organism: Enterococcus mundtii (Prokaryotes > Bacteria > Bacilli > Enterococcus)
Derived from the reference map by orthology, which does not show that the pathway is active here.
Class: Metabolism > Amino acid metabolism

Reactions
  Succinate semialdehyde => Succinate. Succinate semialdehyde + NAD+ + H2O <=> Succinate + NADH + H+ (R00713, EC 1.2.1.16). Catalysed by succinate-semialdehyde dehydrogenase / glutarate-semialdehyde dehydrogenase: EMQU_0262.
  Succinate semialdehyde => Succinate. Succinate semialdehyde + NADP+ + H2O <=> Succinate + NADPH + H+ (R00714, EC 1.2.1.16, 1.2.1.79). Catalysed by succinate-semialdehyde dehydrogenase / glutarate-semialdehyde dehydrogenase: EMQU_0262.
  3,4-Dihydroxyphenylethyleneglycol <=> 3,4-Dihydroxymandelaldehyde. 3,4-Dihydroxyphenylethyleneglycol + NAD+ <=> 3,4-Dihydroxymandelaldehyde + NADH + H+ (R04880, EC 1.1.1.1). Catalysed by S-(hydroxymethyl)glutathione dehydrogenase / alcohol dehydrogenase: fdh (EMQU_0315), EMQU_0525; acetaldehyde dehydrogenase / alcohol dehydrogenase: EMQU_0224.

Other genes on the map
  EMQU_0384: decarboxylase [K22330; EC 4.1.1.25]
